Fatty acid biosynthesis in Methanobacterium sp. MB1
Subsystem of KBase model GCF_000499765.1, a genome-scale metabolic model of Methanobacterium sp. MB1. It holds 7 reactions and 3 genes.
The model file names no subsystems; reactions are grouped by the subsystem or pathway that their identifiers have in BiGG, VMH, KEGG or MetaCyc, so a group may be only a fragment of its pathway.

- ATP + CoA + hexadecenoate <=> PPi + AMP + Hexadecenoyl-CoA in the cytosol. fatty-acid--CoA ligase (hexadecenoate), peroxisomal, encoded by MBMB1_RS08745 and MBMB1_RS03015 and MBMB1_RS03990.
- ATP + CoA + Palmitate => PPi + AMP + H+ + Palmitoyl-CoA in the cytosol. Palmitate:CoA ligase (AMP-forming) (EC 6.2.1.3), encoded by MBMB1_RS03015 and MBMB1_RS08745 and MBMB1_RS03990. KEGG R01280.
- 3 H2O + 3 NADP + CO2 + ACP + Tetradecenoyl-ACP => 3 NADPH + O2 + 2 H+ + Dodecanoyl-ACP + Malonyl-acyl-carrierprotein- in the cytosol. fatty-acyl-ACP synthase (n-C14:1ACP), mitochondrial, no gene assigned.
- ocdca + ACP => H2O + Octadecanoyl-ACP in the cytosol. fatty-acyl-ACP hydrolase (EC 3.1.2.14), no gene assigned. KEGG R08163.
- CoA + CO2 + Acetoacetyl-ACP => Acetyl-CoA + Malonyl-acyl-carrierprotein- in the cytosol. FabH (EC 2.3.1.180), no gene assigned.
- PPi + AMP + Tetradecenoyl-CoA => ATP + CoA + tetradecenoate in the cytosol. fatty-acid--CoA ligase (tetradecenoate), peroxisomal, no gene assigned.
- 3 H2O + 3 NADP + CO2 + ACP + Hexadecenoyl-ACP => 3 NADPH + O2 + 2 H+ + Myristoyl-ACP + Malonyl-acyl-carrierprotein- in the cytosol. fatty-acyl-ACP synthase (n-C16:1ACP), mitochondrial, no gene assigned.